One subsystem of EMBL GEMs Pseudoalteromonas rubra SCSIO 6842, a genome-scale metabolic model of Pseudoalteromonas rubra SCSIO 6842: 3 reactions and 4 genes.
The model file names no subsystems; reactions are grouped by the subsystem or pathway that their identifiers have in BiGG, VMH, KEGG or MetaCyc, so a group may be only a fragment of its pathway.

- FMN + H2O → Phosphate + Riboflavin in the cytosol. ACP1 FMN (EC 3.1.3.2), encoded by WP_058797095.1.
- GTP + 3 H2O → Formate + 2 H+ + Diphosphate + 2 5 Diamino 6 hydroxy 4 5 phosphoribosylamino pyrimidine in the cytosol. GTP cyclohydrolase II, encoded by WP_058796097.1 or WP_058796131.1.
- H+ + H2O + 2 5 Diamino 6 hydroxy 4 5 phosphoribosylamino pyrimidine → 5-Amino-6-(5'-phosphoribosylamino)uracil + Ammonium in the cytosol. Diaminohydroxyphosphoribosylaminopyrimidine deaminase, encoded by WP_058796099.1.

Subsystem: Riboflavin metabolism